GlycosylTransferase family GT131

CAZy family.
Activities in Family: Inverting undecaprenyl-diphospho-oligosaccharyl transferase (O-antigen polymerase) (EC 2.4.99.-); Retaining undecaprenyl-diphospho-oligosaccharyl transferase (O-antigen polymerase) (EC 2.4.99.-);
Mechanism: Retaining (inferred) a
Note: More information coming soon.

Characterized enzymes:
undecaprenyl-diphospho-oligosaccharyl transferase (O-antigen polymerase; WzY), EC 2.4.99.- - Escherichia coli C771; GenBank BAQ01732.1; UniProt A0A0A8J6Q7
undecaprenyl-diphospho-oligosaccharyl transferase (O-antigen polymerase; WzY), EC 2.4.99.- - Escherichia coli D-M3219-54; GenBank BAQ00687.1; UniProt A0A0A8J3T0
undecaprenyl-diphospho-oligosaccharyl transferase (O-antigen polymerase; WzY), EC 2.4.99.- - Escherichia coli F10018-41; GenBank BAQ00669.1; UniProt A0A0A8J2R6
undecaprenyl-diphospho-oligosaccharyl transferase (O-antigen polymerase; WzY), EC 2.4.99.- - Escherichia coli F11119-41; GenBank BAQ00653.1; UniProt A0A086UUM7
undecaprenyl-diphospho-oligosaccharyl transferase (O-antigen polymerase; WzY), EC 2.4.99.- - Escherichia coli F8188-41; GenBank BAQ00705.1; UniProt A0A0B1AYH2
undecaprenyl-diphospho-oligosaccharyl transferase (O-antigen polymerase; WzY), EC 2.4.99.- - Escherichia coli K11a; GenBank BAQ01137.1; UniProt A0A0A8J535
undecaprenyl-diphospho-oligosaccharyl transferase (O-antigen polymerase; WzY), EC 2.4.99.- - Escherichia coli N282; GenBank BAQ01675.1; UniProt A0A0A8J8J3
undecaprenyl-diphospho-oligosaccharyl transferase (O-antigen polymerase; WzY), EC 2.4.99.- - Escherichia coli O139; GenBank AAZ85718.1; UniProt Q2VJ26
undecaprenyl-diphospho-oligosaccharyl transferase (O-antigen polymerase; WzY), EC 2.4.99.- - Streptococcus pneumoniae 2616/39; GenBank CAI32843.1; UniProt Q4K2X9
undecaprenyl-diphospho-oligosaccharyl transferase (O-antigen polymerase; WzY), EC 2.4.99.- - Streptococcus pneumoniae 34351=Rodriques; GenBank CAI32823.1; UniProt Q8RSF1
undecaprenyl-diphospho-oligosaccharyl transferase (O-antigen polymerase; WzY), EC 2.4.99.- - Streptococcus pneumoniae 485/61; GenBank CAI33700.1; UniProt P97001
undecaprenyl-diphospho-oligosaccharyl transferase (O-antigen polymerase; WzY), EC 2.4.99.- - Streptococcus pneumoniae 676/74; GenBank CAI34269.1; UniProt Q4JZG4
undecaprenyl-diphospho-oligosaccharyl transferase (O-antigen polymerase; WzY), EC 2.4.99.- - Streptococcus pneumoniae Nr. 141/68; GenBank CAI33631.1; UniProt Q9ZFT3